FAD biosynthesis in Savagea serpentis

Class: Cofactor biosynthesis. Proteins placed by automatic annotation (unreviewed entries).

Sub-pathway: FAD from FMN
Step 1 of 1: FAD synthase (EC 2.7.7.2). Genes: IRY55_06425 (A0A8J7GAH8)
  FMN + ATP + H(+) = FAD + diphosphate [RHEA:17237]
Step 1 of 1: FAD synthase (EC 2.7.7.2); riboflavin kinase (EC 2.7.1.26). Genes: IRY55_07615 (A0A8J7GB23), IRY55_01325 (A0A8J7KB13)
  FMN + ATP + H(+) = FAD + diphosphate [RHEA:17237]
  riboflavin + ATP = FMN + ADP + H(+) [RHEA:14357]
